Organism: Trifolium medium. Proteins placed by automatic annotation (unreviewed entries).

Other members. Genes: A0A392PJL6

Pathway: ubiquinone biosynthesis (cofactor biosynthesis) in Trifolium medium.
